N(7)-methylguanine-tRNA biosynthesis in Litorilituus sediminis

Class: tRNA modification. Proteins placed by automatic annotation (unreviewed entries).

Member: tRNA (guanine(46)-N(7))-methyltransferase (EC 2.1.1.33). Genes: trmB (EMK97_07610, A0A4P6P600)
  guanosine(46) in tRNA + S-adenosyl-L-methionine = N(7)-methylguanosine(46) in tRNA + S-adenosyl-L-homocysteine [RHEA:42708]
